One subsystem of EMBL GEMs Treponema azotonutricium ZAS 9, a genome-scale metabolic model of Treponema azotonutricium ZAS 9: 8 reactions and 4 genes.
The model file names no subsystems; reactions are grouped by the subsystem or pathway that their identifiers have in BiGG, VMH, KEGG or MetaCyc, so a group may be only a fragment of its pathway.

reaction | equation | compartment | EC | gene rule | PMID
Arabinose reductase | L-Arabinose + H+ + Nicotinamide adenine dinucleotide phosphate - reduced <-> Nicotinamide adenine dinucleotide phosphate + L Arabinitol | cytosol | 1.1.1.2, 1.1.1.21 | WP_015710998.1 | -
Beta glucosidase  cellobiose | H2O + Cellobiose -> 2 D-Glucose | extracellular space | 3.2.1.21, 3.2.1.74 | WP_015709921.1 | -
Beta glucosidase  methyl alpha D glucoside | H2O + Alpha Methyl D glucoside -> D-Glucose + Methanol | extracellular space | 3.2.1.21 | WP_015709921.1 | -
Beta glucosidase | H2O + Beta Methylglucoside -> D-Glucose + Methanol | extracellular space | 3.2.1.21 | WP_015709921.1 | -
Inositol catabolic reactions  lumped | ATP + 2-Inosose -> ADP + Dihydroxyacetone phosphate + 2 H+ + Malonate semialdehyde | cytosol | - | - | -
Alpha N arabinofuranosidase | 3 H2O + Alpha L Arabinan -> 3 L-Arabinose | extracellular space | - | WP_015712438.1 or WP_015712439.1 | -
Methyl cis aconitase | 2-Methylcitrate <-> Methylisocitrate | cytosol | - | - | -
Salicin 6 phosphate glucohydrolase | H2O + Salicin 6-phosphate -> D-Glucose 6-phosphate + 2 Hydroxymethyl phenol | cytosol | 3.2.1.86 | WP_015709921.1 | -

Genes: WP_015710998.1, WP_015709921.1, WP_015712438.1, WP_015712439.1

Subsystem: Carbohydrates and related molecules